A KEGG organism pathway
Organism: Acanthisitta chloris (rifleman) (Eukaryotes > Animals > Birds > Passeriformes)
Genes are placed on KEGG's reference pathway by orthology. The organism may not use every step.

Genes
RIGI (103804374): probable ATP-dependent RNA helicase DDX58 [K12646; EC 5.6.2.6]
IFIH1 (103803442): interferon-induced helicase [K12647; EC 5.6.2.6]

The pathway described above: RIG-I-like receptor signaling pathway - Acanthisitta chloris (rifleman)
KEGG pathway achl04622
Class: Organismal Systems > Immune system
